Adenosylcobalamin biosynthesis in Rubrivivax albus

Class: Cofactor biosynthesis. Proteins placed by automatic annotation (unreviewed entries).

Other members. Genes: cobD (ENE75_20870, A0A437JPU4)
